LECT2
Organism: Sus scrofa

Receptors in cell-cell communication lists:
1. TIE1: listed by ConnectomeDB2025; inferred from the human pair; PMID 31474362